# Lipid metabolism > phytosterol biosynthesis > phytosterol glycosylation > UDP-glucose:sterol glucosyltransferase

Organism: Fragaria vesca
Source: MapMan bin assignment (PLAZA 5.0)

Genes assigned to this bin (2):
- FvH4_2g19510
- FvH4_2g13560

Identifier: 5.5.3.1
Parent bin: Lipid metabolism > phytosterol biosynthesis > phytosterol glycosylation
